Selenocysteinyl-tRNA(Sec) biosynthesis in Acinetobacter populi

Class: Aminoacyl-tRNA biosynthesis. Proteins placed by automatic annotation (unreviewed entries).

Sub-pathway: L-seryl-tRNA(Sec) from L-serine and tRNA(Sec)
Step 1 of 1: serine--tRNA ligase (EC 6.1.1.11). Genes: serS (CAP51_01740, A0A1Z9Z1R2)
  tRNA(Ser) + L-serine + ATP = L-seryl-tRNA(Ser) + AMP + diphosphate + H(+) [RHEA:12292]
  tRNA(Sec) + L-serine + ATP = L-seryl-tRNA(Sec) + AMP + diphosphate + H(+) [RHEA:42580]
